One subsystem of EMBL GEMs Xenorhabdus innexi HGB1681 deposited as PTA 6826 in the American Type Culture Collection, a genome-scale metabolic model of Xenorhabdus innexi HGB1681 deposited as PTA 6826 in the American Type Culture Collection: 214 reactions and 20 genes (part 1 of 2).
The model file names no subsystems; reactions are grouped by the subsystem or pathway that their identifiers have in BiGG, VMH, KEGG or MetaCyc, so a group may be only a fragment of its pathway.

1. Acyl-(acyl carrier protein):phosphate acyltransferase (C12:0)
   Dodecanoyl-ACP (n-C12:0ACP) + H+ + Phosphate → Acyl carrier protein + Dodecanoly-phosphate (n-C12:0)  (cytosol)
   Genes: WP_012989255.1 and WP_086953532.1

2. Acyl-phosphate:glycerol-3-phosphate acyltransferase (C12:0)
   Dodecanoly-phosphate (n-C12:0) + Glycerol 3-phosphate → 1-dodecanoyl-sn-glycerol 3-phosphate + H+ + Phosphate  (cytosol)
   Genes: WP_086955222.1

3. 1-tetradecanoyl-sn-glycerol 3-phosphate O-acyltransferase (n-C12:0), EC 2.3.1.51
   1-dodecanoyl-sn-glycerol 3-phosphate + Dodecanoyl-ACP (n-C12:0ACP) → Acyl carrier protein + 1,2-didodecanoyl-sn-glycerol 3-phosphate  (cytosol)
   Genes: WP_086955240.1

4. CDP-diacylglycerol synthetase (n-C12:0), EC 2.7.7.41
   CTP + H+ + 1,2-didodecanoyl-sn-glycerol 3-phosphate → CDP-1,2-didodecanoylglycerol + Diphosphate  (cytosol)
   Genes: WP_086954960.1 or WP_086955309.1

5. Phosphatidylglycerol synthase (n-C12:0), EC 2.7.8.5
   CDP-1,2-didodecanoylglycerol + Glycerol 3-phosphate → CMP + H+ + Phosphatidylglycerophosphate (didodecanoyl, n-C12:0)  (cytosol)
   Genes: WP_086952880.1

6. Phosphatidylglycerol phosphate phosphatase (n-C14:0), EC 3.1.3.27
   H2O + Phosphatidylglycerophosphate (didodecanoyl, n-C12:0) → Phosphatidylglycerol (didodecanoyl, n-C12:0) + Phosphate  (cytosol)
   Genes: WP_086954177.1

7. Phosphatidylserine syntase (n-C12:0), EC 2.7.8.8
   CDP-1,2-didodecanoylglycerol + L-Serine → CMP + H+ + Phosphatidylserine (didodecanoyl, n-C12:0)  (cytosol)
   Genes: WP_086953881.1

8. Phosphatidylserine decarboxylase (n-C12:0), EC 4.1.1.65
   H+ + Phosphatidylserine (didodecanoyl, n-C12:0) → CO2 + Phosphatidylethanolamine (didodecanoyl, n-C12:0)  (cytosol)
   Genes: WP_086955084.1

9. Phosphatidate phosphatase (n-C12:0)
   H2O + 1,2-didodecanoyl-sn-glycerol 3-phosphate → 1,2-Diacyl-sn-glycerol (didodecanoyl, n-C12:0) + Phosphate  (cytosol)

10. Diacylglycerol kinase (n-C12:0)
   1,2-Diacyl-sn-glycerol (didodecanoyl, n-C12:0) + ATP → ADP + H+ + 1,2-didodecanoyl-sn-glycerol 3-phosphate  (cytosol)
   Genes: WP_086954124.1

11. Acylphosphatase (C12:0)
   Dodecanoly-phosphate (n-C12:0) + H2O → Dodecanoate (n-C12:0) + 2 H+ + Phosphate  (cytosol)
   Genes: WP_086956231.1

12. 2-acyl-glycerophospho-ethanolamine acyltransferase (n-C12:0)
   2-Acyl-sn-glycero-3-phosphoethanolamine (n-C12:0) + ATP + Dodecanoate (n-C12:0) → AMP + Phosphatidylethanolamine (didodecanoyl, n-C12:0) + Diphosphate  (cytosol)
   Genes: WP_086956472.1

13. 2-acyl-glycerophospho-glycerol acyltransferase (n-C12:0)
   2-Acyl-sn-glycero-3-phosphoglycerol (n-C12:0) + ATP + Dodecanoate (n-C12:0) → AMP + Phosphatidylglycerol (didodecanoyl, n-C12:0) + Diphosphate  (cytosol)
   Genes: WP_086956472.1

14. Acyl-(acyl carrier protein):phosphate acyltransferase (C14:0)
   H+ + Myristoyl-ACP (n-C14:0ACP) + Phosphate → Acyl carrier protein + Tetradecanoyl-phosphate (n-C14:0)  (cytosol)
   Genes: WP_012989255.1 and WP_086953532.1

15. Acyl-phosphate:glycerol-3-phosphate acyltransferase (C14:0)
   Glycerol 3-phosphate + Tetradecanoyl-phosphate (n-C14:0) → 1-tetradecanoyl-sn-glycerol 3-phosphate + H+ + Phosphate  (cytosol)
   Genes: WP_086955222.1

16. 1-tetradecanoyl-sn-glycerol 3-phosphate O-acyltransferase (n-C14:0), EC 2.3.1.51
   1-tetradecanoyl-sn-glycerol 3-phosphate + Myristoyl-ACP (n-C14:0ACP) → Acyl carrier protein + 1,2-ditetradecanoyl-sn-glycerol 3-phosphate  (cytosol)
   Genes: WP_086955240.1

17. CDP-diacylglycerol synthetase (n-C14:0), EC 2.7.7.41
   CTP + H+ + 1,2-ditetradecanoyl-sn-glycerol 3-phosphate → CDP-1,2-ditetradecanoylglycerol + Diphosphate  (cytosol)
   Genes: WP_086954960.1 or WP_086955309.1

18. Phosphatidylglycerol synthase (n-C14:0)
   CDP-1,2-ditetradecanoylglycerol + Glycerol 3-phosphate → CMP + H+ + Phosphatidylglycerophosphate (ditetradecanoyl, n-C14:0)  (cytosol)
   Genes: WP_086952880.1

19. Phosphatidylglycerol phosphate phosphatase (n-C14:0)
   H2O + Phosphatidylglycerophosphate (ditetradecanoyl, n-C14:0) → Phosphatidylglycerol (ditetradecanoyl, n-C14:0) + Phosphate  (cytosol)
   Genes: WP_086954177.1

20. Phosphatidylserine syntase (n-C14:0)
   CDP-1,2-ditetradecanoylglycerol + L-Serine → CMP + H+ + Phosphatidylserine (ditetradecanoyl, n-C14:0)  (cytosol)
   Genes: WP_086953881.1

21. Phosphatidylserine decarboxylase (n-C14:0)
   H+ + Phosphatidylserine (ditetradecanoyl, n-C14:0) → CO2 + Phosphatidylethanolamine (ditetradecanoyl, n-C14:0)  (cytosol)
   Genes: WP_086955084.1

22. Phosphatidate phosphatase (n-C14:0)
   H2O + 1,2-ditetradecanoyl-sn-glycerol 3-phosphate → 1,2-Diacyl-sn-glycerol (ditetradecanoyl, n-C14:0) + Phosphate  (cytosol)

23. Diacylglycerol kinase (n-C14:0)
   1,2-Diacyl-sn-glycerol (ditetradecanoyl, n-C14:0) + ATP → ADP + H+ + 1,2-ditetradecanoyl-sn-glycerol 3-phosphate  (cytosol)
   Genes: WP_086954124.1

24. Acylphosphatase (C14:0)
   H2O + Tetradecanoyl-phosphate (n-C14:0) → 2 H+ + Phosphate + Tetradecanoate (n-C14:0)  (cytosol)
   Genes: WP_086956231.1

25. 2-acyl-glycerophospho-ethanolamine acyltransferase (n-C14:0)
   2-Acyl-sn-glycero-3-phosphoethanolamine (n-C14:0) + ATP + Tetradecanoate (n-C14:0) → AMP + Phosphatidylethanolamine (ditetradecanoyl, n-C14:0) + Diphosphate  (cytosol)
   Genes: WP_086956472.1

26. 2-acyl-glycerophospho-glycerol acyltransferase (n-C14:0)
   2-Acyl-sn-glycero-3-phosphoglycerol (n-C14:0) + ATP + Tetradecanoate (n-C14:0) → AMP + Phosphatidylglycerol (ditetradecanoyl, n-C14:0) + Diphosphate  (cytosol)
   Genes: WP_086956472.1

27. Acyl-(acyl carrier protein):phosphate acyltransferase (C14:1)
   H+ + Phosphate + Cis-tetradec-7-enoyl-[acyl-carrier protein] (n-C14:1) → Acyl carrier protein + Tetradecanoyl-phosphate (n-C14:1)  (cytosol)
   Genes: WP_012989255.1 and WP_086953532.1

28. Acyl-phosphate:glycerol-3-phosphate acyltransferase (C14:1)
   Glycerol 3-phosphate + Tetradecanoyl-phosphate (n-C14:1) → 1-tetradec-7-enoyl-sn-glycerol 3-phosphate + H+ + Phosphate  (cytosol)
   Genes: WP_086955222.1

29. 1-tetradec-7-enoyl-sn-glycerol 3-phosphate O-acyltransferase (n-C14:1), EC 2.3.1.51
   1-tetradec-7-enoyl-sn-glycerol 3-phosphate + Cis-tetradec-7-enoyl-[acyl-carrier protein] (n-C14:1) → Acyl carrier protein + 1,2-ditetradec-7-enoyl-sn-glycerol 3-phosphate  (cytosol)
   Genes: WP_086955240.1

30. CDP-diacylglycerol synthetase (n-C14:1), EC 2.7.7.41
   CTP + H+ + 1,2-ditetradec-7-enoyl-sn-glycerol 3-phosphate → CDP-1,2-ditetradec-7-enoylglycerol + Diphosphate  (cytosol)
   Genes: WP_086954960.1 or WP_086955309.1

31. Phosphatidylglycerol synthase (n-C14:1)
   CDP-1,2-ditetradec-7-enoylglycerol + Glycerol 3-phosphate → CMP + H+ + Phosphatidylglycerophosphate (ditetradec-7-enoyl, n-C14:1)  (cytosol)
   Genes: WP_086952880.1

32. Phosphatidylglycerol phosphate phosphatase (n-C14:1)
   H2O + Phosphatidylglycerophosphate (ditetradec-7-enoyl, n-C14:1) → Phosphatidylglycerol (ditetradec-7-enoyl, n-C14:1) + Phosphate  (cytosol)
   Genes: WP_086954177.1

33. Phosphatidylserine syntase (n-C14:1)
   CDP-1,2-ditetradec-7-enoylglycerol + L-Serine → CMP + H+ + Phosphatidylserine (ditetradec-7-enoyl, n-C14:1)  (cytosol)
   Genes: WP_086953881.1

34. Phosphatidylserine decarboxylase (n-C14:1)
   H+ + Phosphatidylserine (ditetradec-7-enoyl, n-C14:1) → CO2 + Phosphatidylethanolamine (ditetradec-7-enoyl, n-C14:1)  (cytosol)
   Genes: WP_086955084.1

35. Phosphatidate phosphatase (n-C14:1)
   H2O + 1,2-ditetradec-7-enoyl-sn-glycerol 3-phosphate → 1,2-Diacyl-sn-glycerol (ditetradec-7-enoyl, n-C14:1) + Phosphate  (cytosol)

36. Diacylglycerol kinase (n-C14:1)
   1,2-Diacyl-sn-glycerol (ditetradec-7-enoyl, n-C14:1) + ATP → ADP + H+ + 1,2-ditetradec-7-enoyl-sn-glycerol 3-phosphate  (cytosol)
   Genes: WP_086954124.1

37. Acylphosphatase (C14:1)
   H2O + Tetradecanoyl-phosphate (n-C14:1) → 2 H+ + Phosphate + Tetradecenoate (n-C14:1)  (cytosol)
   Genes: WP_086956231.1

38. 2-acyl-glycerophospho-ethanolamine acyltransferase (n-C14:1)
   2-Acyl-sn-glycero-3-phosphoethanolamine (n-C14:1) + ATP + Tetradecenoate (n-C14:1) → AMP + Phosphatidylethanolamine (ditetradec-7-enoyl, n-C14:1) + Diphosphate  (cytosol)
   Genes: WP_086956472.1

39. 2-acyl-glycerophospho-glycerol acyltransferase (n-C14:1)
   2-Acyl-sn-glycero-3-phosphoglycerol (n-C14:1) + ATP + Tetradecenoate (n-C14:1) → AMP + Phosphatidylglycerol (ditetradec-7-enoyl, n-C14:1) + Diphosphate  (cytosol)
   Genes: WP_086956472.1

40. Acyl-(acyl carrier protein):phosphate acyltransferase (C16:0)
   H+ + Palmitoyl-ACP (n-C16:0ACP) + Phosphate → Acyl carrier protein + Hexadecanoyl-phosphate (n-C16:0)  (cytosol)
   Genes: WP_012989255.1 and WP_086953532.1

41. Acyl-phosphate:glycerol-3-phosphate acyltransferase (C16:0)
   Glycerol 3-phosphate + Hexadecanoyl-phosphate (n-C16:0) → 1-hexadecanoyl-sn-glycerol 3-phosphate + H+ + Phosphate  (cytosol)
   Genes: WP_086955222.1

42. 1-hexadecanoyl-sn-glycerol 3-phosphate O-acyltransferase (n-C16:0), EC 2.3.1.51
   1-hexadecanoyl-sn-glycerol 3-phosphate + Palmitoyl-ACP (n-C16:0ACP) → Acyl carrier protein + 1,2-dihexadecanoyl-sn-glycerol 3-phosphate  (cytosol)
   Genes: WP_086955240.1

43. CDP-diacylglycerol synthetase (n-C16:0), EC 2.7.7.41
   CTP + H+ + 1,2-dihexadecanoyl-sn-glycerol 3-phosphate → CDP-1,2-dihexadecanoylglycerol + Diphosphate  (cytosol)
   Genes: WP_086954960.1 or WP_086955309.1

44. CDPPT160
   CDP-1,2-dihexadecanoylglycerol + Myo-Inositol → CMP + H+ + Phosphatidyl 1D myo inositol  (cytosol)

45. Phosphatidylglycerol synthase (n-C16:0), EC 2.7.8.5
   CDP-1,2-dihexadecanoylglycerol + Glycerol 3-phosphate → CMP + H+ + Phosphatidylglycerophosphate (dihexadecanoyl, n-C16:0)  (cytosol)
   Genes: WP_086952880.1

46. Phosphatidylglycerol phosphate phosphatase (n-C16:0), EC 3.1.3.27
   H2O + Phosphatidylglycerophosphate (dihexadecanoyl, n-C16:0) → Phosphatidylglycerol (dihexadecanoyl, n-C16:0) + Phosphate  (cytosol)
   Genes: WP_086954177.1

47. Phosphatidylserine syntase (n-C16:0), EC 2.7.8.8
   CDP-1,2-dihexadecanoylglycerol + L-Serine → CMP + H+ + Phosphatidylserine (dihexadecanoyl, n-C16:0)  (cytosol)
   Genes: WP_086953881.1

48. Phosphatidylserine decarboxylase (n-C16:0), EC 4.1.1.65
   H+ + Phosphatidylserine (dihexadecanoyl, n-C16:0) → CO2 + Phosphatidylethanolamine (dihexadecanoyl, n-C16:0)  (cytosol)
   Genes: WP_086955084.1

49. Acylphosphatase (C16:0)
   H2O + Hexadecanoyl-phosphate (n-C16:0) → 2 H+ + Hexadecanoate (n-C16:0) + Phosphate  (cytosol)
   Genes: WP_086956231.1

50. 2-acyl-glycerophospho-ethanolamine acyltransferase (n-C16:0), EC 2.3.1.40
   2-Acyl-sn-glycero-3-phosphoethanolamine (n-C16:0) + ATP + Hexadecanoate (n-C16:0) → AMP + Phosphatidylethanolamine (dihexadecanoyl, n-C16:0) + Diphosphate  (cytosol)
   Genes: WP_086956472.1

51. 2-acyl-glycerophospho-glycerol acyltransferase (n-C16:0)
   2-Acyl-sn-glycero-3-phosphoglycerol (n-C16:0) + ATP + Hexadecanoate (n-C16:0) → AMP + Phosphatidylglycerol (dihexadecanoyl, n-C16:0) + Diphosphate  (cytosol)
   Genes: WP_086956472.1

52. Acyl-(acyl carrier protein):phosphate acyltransferase (C16:1)
   H+ + Cis-hexadec-9-enoyl-[acyl-carrier protein] (n-C16:1) + Phosphate → Acyl carrier protein + Hexadecanoyl-phosphate (n-C16:1)  (cytosol)
   Genes: WP_012989255.1 and WP_086953532.1

53. Acyl-phosphate:glycerol-3-phosphate acyltransferase (C16:1)
   Glycerol 3-phosphate + Hexadecanoyl-phosphate (n-C16:1) → 1-hexadec-9-enoyl-sn-glycerol 3-phosphate + H+ + Phosphate  (cytosol)
   Genes: WP_086955222.1

54. 1-hexadec-7-enoyl-sn-glycerol 3-phosphate O-acyltransferase (n-C16:1), EC 2.3.1.51
   1-hexadec-9-enoyl-sn-glycerol 3-phosphate + Cis-hexadec-9-enoyl-[acyl-carrier protein] (n-C16:1) → Acyl carrier protein + 1,2-dihexadec-9-enoyl-sn-glycerol 3-phosphate  (cytosol)
   Genes: WP_086955240.1

55. CDP-diacylglycerol synthetase (n-C16:1), EC 2.7.7.41
   CTP + H+ + 1,2-dihexadec-9-enoyl-sn-glycerol 3-phosphate → CDP-1,2-dihexadec-9-enoylglycerol + Diphosphate  (cytosol)
   Genes: WP_086954960.1 or WP_086955309.1

56. Phosphatidylglycerol synthase (n-C16:1), EC 2.7.8.5
   CDP-1,2-dihexadec-9-enoylglycerol + Glycerol 3-phosphate → CMP + H+ + Phosphatidylglycerophosphate (dihexadec-9-enoyl, n-C16:1)  (cytosol)
   Genes: WP_086952880.1

57. Phosphatidylglycerol phosphate phosphatase (n-C16:1), EC 3.1.3.27
   H2O + Phosphatidylglycerophosphate (dihexadec-9-enoyl, n-C16:1) → Phosphatidylglycerol (dihexadec-9-enoyl, n-C16:1) + Phosphate  (cytosol)
   Genes: WP_086954177.1

58. Phosphatidylserine syntase (n-C16:1), EC 2.7.8.8
   CDP-1,2-dihexadec-9-enoylglycerol + L-Serine → CMP + H+ + Phosphatidylserine (dihexadec-9-enoyl, n-C16:1)  (cytosol)
   Genes: WP_086953881.1

59. Phosphatidylserine decarboxylase (n-C16:1), EC 4.1.1.65
   H+ + Phosphatidylserine (dihexadec-9-enoyl, n-C16:1) → CO2 + Phosphatidylethanolamine (dihexadec-9enoyl, n-C16:1)  (cytosol)
   Genes: WP_086955084.1

60. Phosphatidate phosphatase (n-C16:1)
   H2O + 1,2-dihexadec-9-enoyl-sn-glycerol 3-phosphate → 1,2-Diacyl-sn-glycerol (dihexadec-9-enoyl, n-C16:1) + Phosphate  (cytosol)

61. Diacylglycerol kinase (n-C16:1)
   1,2-Diacyl-sn-glycerol (dihexadec-9-enoyl, n-C16:1) + ATP → ADP + H+ + 1,2-dihexadec-9-enoyl-sn-glycerol 3-phosphate  (cytosol)
   Genes: WP_086954124.1

62. Acylphosphatase (C16:1)
   H2O + Hexadecanoyl-phosphate (n-C16:1) → 2 H+ + Hexadecenoate (n-C16:1) + Phosphate  (cytosol)
   Genes: WP_086956231.1

63. 2-acyl-glycerophospho-ethanolamine acyltransferase (n-C16:1)
   2-Acyl-sn-glycero-3-phosphoethanolamine (n-C16:1) + ATP + Hexadecenoate (n-C16:1) → AMP + Phosphatidylethanolamine (dihexadec-9enoyl, n-C16:1) + Diphosphate  (cytosol)
   Genes: WP_086956472.1

64. 2-acyl-glycerophospho-glycerol acyltransferase (n-C16:1)
   2-Acyl-sn-glycero-3-phosphoglycerol (n-C16:1) + ATP + Hexadecenoate (n-C16:1) → AMP + Phosphatidylglycerol (dihexadec-9-enoyl, n-C16:1) + Diphosphate  (cytosol)
   Genes: WP_086956472.1

65. Acyl-(acyl carrier protein):phosphate acyltransferase (C18:0)
   H+ + Octadecanoyl-ACP (n-C18:0ACP) + Phosphate → Acyl carrier protein + Octadecanoyl-phosphate (n-C18:0)  (cytosol)
   Genes: WP_012989255.1 and WP_086953532.1

66. Acyl-phosphate:glycerol-3-phosphate acyltransferase (C18:0)
   Glycerol 3-phosphate + Octadecanoyl-phosphate (n-C18:0) → 1-octadecanoyl-sn-glycerol 3-phosphate + H+ + Phosphate  (cytosol)
   Genes: WP_086955222.1

67. 1-octadecanoyl-sn-glycerol 3-phosphate O-acyltransferase (n-C18:0), EC 2.3.1.51
   1-octadecanoyl-sn-glycerol 3-phosphate + Octadecanoyl-ACP (n-C18:0ACP) → Acyl carrier protein + 1,2-dioctadecanoyl-sn-glycerol 3-phosphate  (cytosol)
   Genes: WP_086955240.1

68. CDP-diacylglycerol synthetase (n-C18:0), EC 2.7.7.41
   CTP + H+ + 1,2-dioctadecanoyl-sn-glycerol 3-phosphate → CDP-1,2-dioctadecanoylglycerol + Diphosphate  (cytosol)
   Genes: WP_086954960.1 or WP_086955309.1

69. Phosphatidylglycerol synthase (n-C18:0), EC 2.7.8.5
   CDP-1,2-dioctadecanoylglycerol + Glycerol 3-phosphate → CMP + H+ + Phosphatidylglycerophosphate (dioctadecanoyl, n-C18:0)  (cytosol)
   Genes: WP_086952880.1

70. Phosphatidylglycerol phosphate phosphatase (n-C18:0), EC 3.1.3.27
   H2O + Phosphatidylglycerophosphate (dioctadecanoyl, n-C18:0) → Phosphatidylglycerol (dioctadecanoyl, n-C18:0) + Phosphate  (cytosol)
   Genes: WP_086954177.1

71. Phosphatidylserine syntase (n-C18:0), EC 2.7.8.8
   CDP-1,2-dioctadecanoylglycerol + L-Serine → CMP + H+ + Phosphatidylserine (dioctadecanoyl, n-C18:0)  (cytosol)
   Genes: WP_086953881.1

72. Phosphatidylserine decarboxylase (n-C18:0), EC 4.1.1.65
   H+ + Phosphatidylserine (dioctadecanoyl, n-C18:0) → CO2 + Phosphatidylethanolamine (dioctadecanoyl, n-C18:0)  (cytosol)
   Genes: WP_086955084.1

73. Phosphatidate phosphatase (n-C18:0)
   H2O + 1,2-dioctadecanoyl-sn-glycerol 3-phosphate → 1,2-Diacyl-sn-glycerol (dioctadecanoyl, n-C18:0) + Phosphate  (cytosol)

74. Diacylglycerol kinase (n-C18:0)
   1,2-Diacyl-sn-glycerol (dioctadecanoyl, n-C18:0) + ATP → ADP + H+ + 1,2-dioctadecanoyl-sn-glycerol 3-phosphate  (cytosol)
   Genes: WP_086954124.1

75. Acylphosphatase (C18:0)
   H2O + Octadecanoyl-phosphate (n-C18:0) → 2 H+ + Octadecanoate (n-C18:0) + Phosphate  (cytosol)
   Genes: WP_086956231.1

76. 2-acyl-glycerophospho-ethanolamine acyltransferase (n-C18:0), EC 2.3.1.40
   2-Acyl-sn-glycero-3-phosphoethanolamine (n-C18:0) + ATP + Octadecanoate (n-C18:0) → AMP + Phosphatidylethanolamine (dioctadecanoyl, n-C18:0) + Diphosphate  (cytosol)
   Genes: WP_086956472.1

77. 2-acyl-glycerophospho-glycerol acyltransferase (n-C18:0)
   2-Acyl-sn-glycero-3-phosphoglycerol (n-C18:0) + ATP + Octadecanoate (n-C18:0) → AMP + Phosphatidylglycerol (dioctadecanoyl, n-C18:0) + Diphosphate  (cytosol)
   Genes: WP_086956472.1

78. Acyl-(acyl carrier protein):phosphate acyltransferase (C18:1)
   H+ + Cis-octadec-11-enoyl-[acyl-carrier protein] (n-C18:1) + Phosphate → Acyl carrier protein + Octadecanoyl-phosphate (n-C18:1)  (cytosol)
   Genes: WP_012989255.1 and WP_086953532.1

79. Acyl-phosphate:glycerol-3-phosphate acyltransferase (C18:1)
   Glycerol 3-phosphate + Octadecanoyl-phosphate (n-C18:1) → 1-octadec-11-enoyl-sn-glycerol 3-phosphate + H+ + Phosphate  (cytosol)
   Genes: WP_086955222.1

80. 1-octadec-7-enoyl-sn-glycerol 3-phosphate O-acyltransferase (n-C18:1), EC 2.3.1.51
   1-octadec-11-enoyl-sn-glycerol 3-phosphate + Cis-octadec-11-enoyl-[acyl-carrier protein] (n-C18:1) → Acyl carrier protein + 1,2-dioctadec-11-enoyl-sn-glycerol 3-phosphate  (cytosol)
   Genes: WP_086955240.1

81. CDP-diacylglycerol synthetase (n-C18:1), EC 2.7.7.41
   CTP + H+ + 1,2-dioctadec-11-enoyl-sn-glycerol 3-phosphate → CDP-1,2-dioctadec-11-enoylglycerol + Diphosphate  (cytosol)
   Genes: WP_086954960.1 or WP_086955309.1

82. Phosphatidylglycerol synthase (n-C18:1), EC 2.7.8.5
   CDP-1,2-dioctadec-11-enoylglycerol + Glycerol 3-phosphate → CMP + H+ + Phosphatidylglycerophosphate (dioctadec-11-enoyl, n-C18:1)  (cytosol)
   Genes: WP_086952880.1

83. Phosphatidylglycerol phosphate phosphatase (n-C18:1), EC 3.1.3.27
   H2O + Phosphatidylglycerophosphate (dioctadec-11-enoyl, n-C18:1) → Phosphatidylglycerol (dioctadec-11-enoyl, n-C18:1) + Phosphate  (cytosol)
   Genes: WP_086954177.1

84. Phosphatidylserine syntase (n-C18:1), EC 2.7.8.8
   CDP-1,2-dioctadec-11-enoylglycerol + L-Serine → CMP + H+ + Phosphatidylserine (dioctadec-11-enoyl, n-C18:1)  (cytosol)
   Genes: WP_086953881.1

85. Phosphatidylserine decarboxylase (n-C18:1), EC 4.1.1.65
   H+ + Phosphatidylserine (dioctadec-11-enoyl, n-C18:1) → CO2 + Phosphatidylethanolamine (dioctadec-11-enoyl, n-C18:1)  (cytosol)
   Genes: WP_086955084.1

86. Phosphatidate phosphatase (n-C18:1)
   H2O + 1,2-dioctadec-11-enoyl-sn-glycerol 3-phosphate → 1,2-Diacyl-sn-glycerol (dioctadec-11-enoyl, n-C18:1) + Phosphate  (cytosol)

87. Diacylglycerol kinase (n-C18:1)
   1,2-Diacyl-sn-glycerol (dioctadec-11-enoyl, n-C18:1) + ATP → ADP + H+ + 1,2-dioctadec-11-enoyl-sn-glycerol 3-phosphate  (cytosol)
   Genes: WP_086954124.1

88. Acylphosphatase (C18:1)
   H2O + Octadecanoyl-phosphate (n-C18:1) → 2 H+ + Octadecenoate (n-C18:1) + Phosphate  (cytosol)
   Genes: WP_086956231.1

89. 2-acyl-glycerophospho-ethanolamine acyltransferase (n-C18:1)
   2-Acyl-sn-glycero-3-phosphoethanolamine (n-C18:1) + ATP + Octadecenoate (n-C18:1) → AMP + Phosphatidylethanolamine (dioctadec-11-enoyl, n-C18:1) + Diphosphate  (cytosol)
   Genes: WP_086956472.1

90. 2-acyl-glycerophospho-glycerol acyltransferase (n-C18:1)
   2-Acyl-sn-glycero-3-phosphoglycerol (n-C18:1) + ATP + Octadecenoate (n-C18:1) → AMP + Phosphatidylglycerol (dioctadec-11-enoyl, n-C18:1) + Diphosphate  (cytosol)
   Genes: WP_086956472.1

91. Diacylglycerol kinase (n-C16:0), EC 2.7.1.107
   1,2-Diacyl-sn-glycerol (dihexadecanoyl, n-C16:0) + ATP → ADP + H+ + 1,2-dihexadecanoyl-sn-glycerol 3-phosphate  (cytosol)
   Genes: WP_086954124.1

92. Glycerol-3-phosphate dehydrogenase (NADP), EC 1.1.1.94
   Dihydroxyacetone phosphate + H+ + Nicotinamide adenine dinucleotide phosphate - reduced → Glycerol 3-phosphate + Nicotinamide adenine dinucleotide phosphate  (cytosol)
   Genes: WP_086954908.1

93. Glycerol-3-phosphate acyltransferase (C12:0), EC 2.3.1.15
   Dodecanoyl-ACP (n-C12:0ACP) + Glycerol 3-phosphate → 1-dodecanoyl-sn-glycerol 3-phosphate + Acyl carrier protein  (cytosol)
   Genes: WP_086954125.1 or (WP_012989255.1 and WP_086954125.1)

94. Glycerol-3-phosphate acyltransferase (C14:0), EC 2.3.1.15
   Glycerol 3-phosphate + Myristoyl-ACP (n-C14:0ACP) → 1-tetradecanoyl-sn-glycerol 3-phosphate + Acyl carrier protein  (cytosol)
   Genes: WP_086954125.1 or (WP_012989255.1 and WP_086954125.1)

95. Glycerol-3-phosphate acyltransferase (C14:1), EC 2.3.1.15
   Glycerol 3-phosphate + Cis-tetradec-7-enoyl-[acyl-carrier protein] (n-C14:1) → 1-tetradec-7-enoyl-sn-glycerol 3-phosphate + Acyl carrier protein  (cytosol)
   Genes: WP_086954125.1 or (WP_012989255.1 and WP_086954125.1)

96. Glycerol-3-phosphate acyltransferase (C16:0), EC 2.3.1.15
   Glycerol 3-phosphate + Palmitoyl-ACP (n-C16:0ACP) → 1-hexadecanoyl-sn-glycerol 3-phosphate + Acyl carrier protein  (cytosol)
   Genes: WP_086954125.1 or (WP_012989255.1 and WP_086954125.1)

97. Glycerol-3-phosphate acyltransferase (C16:1), EC 2.3.1.15
   Glycerol 3-phosphate + Cis-hexadec-9-enoyl-[acyl-carrier protein] (n-C16:1) → 1-hexadec-9-enoyl-sn-glycerol 3-phosphate + Acyl carrier protein  (cytosol)
   Genes: WP_086954125.1 or (WP_012989255.1 and WP_086954125.1)

98. Glycerol-3-phosphate acyltransferase (C18:0), EC 2.3.1.15
   Glycerol 3-phosphate + Octadecanoyl-ACP (n-C18:0ACP) → 1-octadecanoyl-sn-glycerol 3-phosphate + Acyl carrier protein  (cytosol)
   Genes: WP_086954125.1 or (WP_012989255.1 and WP_086954125.1)

99. Glycerol-3-phosphate acyltransferase (C18:1), EC 2.3.1.15
   Glycerol 3-phosphate + Cis-octadec-11-enoyl-[acyl-carrier protein] (n-C18:1) → 1-octadec-11-enoyl-sn-glycerol 3-phosphate + Acyl carrier protein  (cytosol)
   Genes: WP_086954125.1 or (WP_012989255.1 and WP_086954125.1)

100. Glycerophosphodiester phosphodiesterase (Glycerophosphocholine), EC 3.1.4.46
   Sn-Glycero-3-phosphocholine + H2O → Choline + Glycerol 3-phosphate + H+  (cytosol)
   Genes: WP_086954560.1

101. Glycerophosphodiester phosphodiesterase (Glycerophosphocholine), EC 3.1.4.46
   Sn-Glycero-3-phosphocholine + H2O → Choline + Glycerol 3-phosphate + H+  (periplasm)
   Genes: WP_086954560.1

102. Glycerophosphodiester phosphodiesterase (Glycerophosphoserine), EC 3.1.4.46
   Glycerophosphoserine + H2O → Glycerol 3-phosphate + H+ + L-Serine  (cytosol)
   Genes: WP_086954560.1

103. Glycerophosphodiester phosphodiesterase (Glycerophosphoserine), EC 3.1.4.46
   Glycerophosphoserine + H2O → Glycerol 3-phosphate + H+ + L-Serine  (periplasm)
   Genes: WP_086954560.1

104. Glycerophosphodiester phosphodiesterase (Glycerophosphoinositol), EC 3.1.4.44
   Sn-Glycero-3-phospho-1-inositol + H2O → Glycerol 3-phosphate + H+ + Myo-Inositol  (cytosol)
   Genes: WP_086954560.1

105. Glycerophosphodiester phosphodiesterase (Glycerophosphoinositol), EC 3.1.4.44
   Sn-Glycero-3-phospho-1-inositol + H2O → Glycerol 3-phosphate + H+ + Myo-Inositol  (periplasm)
   Genes: WP_086954560.1

106. Lysophospholipase L2 (2-acylglycerophosphotidate, n-C12:0), EC 3.1.1.5
   2-dodecanoyl-sn-glycerol 3-phosphate + H2O → Dodecanoate (n-C12:0) + Glycerol 3-phosphate + 2 H+  (cytosol)
   Genes: WP_086956557.1

107. Lysophospholipase L2 (2-acylglycerophosphotidate, n-C14:0), EC 3.1.1.5
   2-tetradecanoyl-sn-glycerol 3-phosphate + H2O → Glycerol 3-phosphate + 2 H+ + Tetradecanoate (n-C14:0)  (cytosol)
   Genes: WP_086956557.1

108. Lysophospholipase L2 (2-acylglycerophosphotidate, n-C14:1), EC 3.1.1.5
   2-tetradec-7-enoyl-sn-glycerol 3-phosphate + H2O → Glycerol 3-phosphate + 2 H+ + Tetradecenoate (n-C14:1)  (cytosol)
   Genes: WP_086956557.1

109. Lysophospholipase L2 (2-acylglycerophosphotidate, n-C16:0), EC 3.1.1.5
   2-hexadecanoyl-sn-glycerol 3-phosphate + H2O → Glycerol 3-phosphate + 2 H+ + Hexadecanoate (n-C16:0)  (cytosol)
   Genes: WP_086956557.1

110. Lysophospholipase L2 (2-acylglycerophosphotidate, n-C16:1)
   2-hexadec-9-enoyl-sn-glycerol 3-phosphate + H2O → Glycerol 3-phosphate + 2 H+ + Hexadecenoate (n-C16:1)  (cytosol)
   Genes: WP_086956557.1

Subsystem: Glycerophospholipid metabolism